Vesicle trafficking > post-Golgi trafficking > target membrane fusion > membrane fusion complexes > Qa-type SNARE components
Allium sativum, MapMan bin assignment (PLAZA 5.0)

Identifier: 22.3.5.1.1
Parent bin: Vesicle trafficking > post-Golgi trafficking > target membrane fusion > membrane fusion complexes
Child terms with annotated genes: Vesicle trafficking > post-Golgi trafficking > target membrane fusion > membrane fusion complexes > Qa-type SNARE components > SYP1-group component (15); Vesicle trafficking > post-Golgi trafficking > target membrane fusion > membrane fusion complexes > Qa-type SNARE components > SYP2-group component (2); Vesicle trafficking > post-Golgi trafficking > target membrane fusion > membrane fusion complexes > Qa-type SNARE components > SYP3-group component (7); Vesicle trafficking > post-Golgi trafficking > target membrane fusion > membrane fusion complexes > Qa-type SNARE components > SYP4-group component (2); Vesicle trafficking > post-Golgi trafficking > target membrane fusion > membrane fusion complexes > Qa-type SNARE components > SYP8-group component (1)

Vesicle trafficking > post-Golgi trafficking > target membrane fusion > membrane fusion complexes > Qa-type SNARE components > SYP1-group component (15):
Asa1G03961, Asa2G03911, Asa0G03080, Asa7G02232, Asa4G03459, Asa1G01552, Asa4G04623, Asa4G05574, Asa3G00222, Asa3G00221, Asa7G04136, Asa7G05247, Asa2G01898, Asa7G06344, Asa4G05185

Vesicle trafficking > post-Golgi trafficking > target membrane fusion > membrane fusion complexes > Qa-type SNARE components > SYP2-group component (2):
Asa0G05729, Asa8G04045

Vesicle trafficking > post-Golgi trafficking > target membrane fusion > membrane fusion complexes > Qa-type SNARE components > SYP3-group component (7):
Asa0G02971, Asa0G03176, Asa4G03625, Asa4G03626, Asa6G03572, Asa6G06661, Asa6G06662

Vesicle trafficking > post-Golgi trafficking > target membrane fusion > membrane fusion complexes > Qa-type SNARE components > SYP4-group component (2):
- Asa2G06834
- Asa4G06607

Vesicle trafficking > post-Golgi trafficking > target membrane fusion > membrane fusion complexes > Qa-type SNARE components > SYP8-group component (1):
Asa7G07014
